# External stimuli response > light > red/far red light > phytochrome photoreceptor (PHY)

Organism: Spirodela polyrhiza
Source: MapMan bin assignment (MapMan store resource 545)

Genes assigned to this bin (3):
- spipo6g0031800
- spipo6g0014200
- spipo2g0079900

Identifier: 26.1.1.1
Parent bin: External stimuli response > light > red/far red light
